Organism: Brachypodium distachyon
Source: MapMan bin assignment (PLAZA 5.0)

Genes assigned to this bin (1):
- LOC100823109 (uncharacterized LOC100823109)

MapMan bin: Cellular respiration > oxidative phosphorylation > NADH dehydrogenase complex > non-core modules > beta subcomplex > component NDUFB11
Identifier: 2.4.1.4.2.9
Parent bin: Cellular respiration > oxidative phosphorylation > NADH dehydrogenase complex > non-core modules > beta subcomplex
